Cobalamin (Cbl, vitamin B12) transport and metabolism

Organism: Danio rerio
Source: Reactome R-DRE-196741

Inferred computationally, by protein orthology, from the curated human pathway; names of forms and residue numbers follow that pathway's proteins.

References, PMID: 19832808, 21114891, 10448521, 33797888, 22547309, 20185591

Parent pathway: Metabolism of water-soluble vitamins and cofactors
Child pathways:
- Transport of RCbl within the body
- Uptake of dietary cobalamins into enterocytes
- Cobalamin (Cbl) metabolism

Participating genes (sub-pathways included) (19): abcc1, abcd4, ctrb.1, ldlrap1b, lmbrd1, lrp2a, mmaa, mmab, mmachc, mmadhcb, mmut, mtr, mtrr, prss1, prss59.1, prss59.2, tcn2, zgc:171509, zgc:92590